L-homocysteine biosynthesis in Desulfobacter latus

Class: Amino-acid biosynthesis. Proteins placed by automatic annotation (unreviewed entries).

Sub-pathway: L-homocysteine from S-adenosyl-L-homocysteine
Step 1 of 1: adenosylhomocysteinase (EC 3.13.2.1). Genes: ahcY (HXW94_04370, A0A850T7M1)
  S-adenosyl-L-homocysteine + H2O = L-homocysteine + adenosine [RHEA:21708]
